# Cell wall organisation > cell wall hydroxycinnamic acids

Organism: Musa acuminata
Source: MapMan bin assignment (PLAZA 5.0)

Cell wall organisation > cell wall hydroxycinnamic acids > hydroxycinnamaldehyde dehydrogenase (3):
Ma05_g27170, Ma06_g06420, Ma03_g27650

Identifier: 21.5
Parent bin: Cell wall organisation
Child terms with annotated genes: Cell wall organisation > cell wall hydroxycinnamic acids > hydroxycinnamaldehyde dehydrogenase (3)
